A KEGG organism pathway
Organism: Macaca nemestrina (pig-tailed macaque) (Eukaryotes > Animals > Mammals > Primates)
Genes are placed on KEGG's reference pathway by orthology. The organism may not use every step.

[Reaction sequence 1]
1. C22970 => C22971. C22970 + H2O <=> C22971 + Hexadecanoic acid (R13398, EC 3.-.-.-). Catalysed by GPI inositol-deacylase: PGAP1 (105468162).
2. C22971 => C22963. C22971 + H2O <=> C22963 + Ethanolamine phosphate (R13399, EC 3.1.-.-). Catalysed by ethanolamine phosphate phosphodiesterase: MPPE1 (105478907).
3. C22963 => C22964. C22963 + H2O <=> C22964 + Unsaturated fatty acid (R13394, EC 3.1.1.-). Catalysed by post-GPI attachment to proteins factor 3: PGAP3 (105472242).
4. C22964 => C22965. C22964 + Stearoyl-CoA <=> C22965 + CoA (R13396, EC 2.3.1.-). Catalysed by post-GPI attachment to proteins factor 2: PGAP2 (105468679).

[Reaction sequence 2 (genes listed for only part of it)]
1. 1-Phosphatidyl-D-myo-inositol => (GlcNAc)1 (Ino-P)1. UDP-N-acetyl-D-glucosamine + 1-Phosphatidyl-D-myo-inositol <=> UDP + G00143 (R05916, EC 2.4.1.198). Catalysed by phosphatidylinositol N-acetylglucosaminyltransferase subunit A: PIGA (105478153); phosphatidylinositol N-acetylglucosaminyltransferase subunit H: PIGH (105472866); phosphatidylinositol N-acetylglucosaminyltransferase subunit C: PIGC (105484421); phosphatidylinositol N-acetylglucosaminyltransferase subunit Q: PIGQ (105485910); phosphatidylinositol N-acetylglucosaminyltransferase subunit P: PIGP (105472655); dolichol phosphate-mannose biosynthesis regulatory protein: DPM2 (105463967); phosphatidylinositol N-acetylglucosaminyltransferase subunit Y: PIGY (105479638).
2. (GlcNAc)1 (Ino-P)1 => (GlcN)1 (Ino-P)1. G00143 + H2O <=> G00144 + Acetate (R05917, EC 3.5.1.89). Catalysed by N-acetylglucosaminylphosphatidylinositol deacetylase: PIGL (105491090).
3. (GlcN)1 (Ino-P)1 => (GlcN)1 (Ino(acyl)-P)1. Reaction R05918. No gene is listed for this step.
4. (GlcN)1 (Ino(acyl)-P)1 => (GlcN)1 (Ino(acyl)-P)1 (Man)1. Dolichyl phosphate D-mannose + G00145 <=> Dolichyl phosphate + G00146 (R05919, EC 2.4.1.-). Catalysed by GPI mannosyltransferase 1 subunit M: PIGM (105498154); GPI mannosyltransferase 1 subunit X: PIGX (105470783).
5. (GlcN)1 (Ino(acyl)-P)1 (Man)1 <=> (GlcN)1 (Ino(acyl)-P)1 (Man)2. G00146 + Dolichyl phosphate D-mannose <=> G13128 + Dolichyl phosphate (R12350, EC 2.4.1.-). Catalysed by GPI mannosyltransferase 2: PIGV (105494513).
6. (GlcN)1 (Ino(acyl)-P)1 (Man)2 <=> (GlcN)1 (Ino(acyl)-P)1 (Man)2 (EtN)1 (P)1. G13128 + Phosphatidylethanolamine <=> G00148 + 1,2-Diacyl-sn-glycerol (R12351, EC 2.7.-.-). Catalysed by GPI ethanolamine phosphate transferase 1: PIGN (105477016).
7. (GlcN)1 (Ino(acyl)-P)1 (Man)2 (EtN)1 (P)1 => (GlcN)1 (Ino(acyl)-P)1 (Man)3 (EtN)1 (P)1. Dolichyl phosphate D-mannose + G00148 <=> Dolichyl phosphate + G00149 (R05922, EC 2.4.1.-). Catalysed by GPI mannosyltransferase 3: PIGB (105489906).
8. (GlcN)1 (Ino(acyl)-P)1 (Man)3 (EtN)1 (P)1 => (GlcN)1 (Ino(acyl)-P)1 (Man)3 (EtN)2 (P)2. Phosphatidylethanolamine + G00149 <=> 1,2-Diacyl-sn-glycerol + G13044 (R08107, EC 2.7.-.-). Catalysed by GPI ethanolamine phosphate transferase 2/3 subunit F: PIGF (105464968); GPI ethanolamine phosphate transferase 3 subunit O: PIGO (105485715).
9. (GlcN)1 (Ino(acyl)-P)1 (Man)3 (EtN)2 (P)2 => (GlcN)1 (Ino(acyl)-P)1 (Man)3 (EtN)3 (P)3. Phosphatidylethanolamine + G13044 <=> 1,2-Diacyl-sn-glycerol + G13152 (R12702, EC 2.7.-.-). Catalysed by GPI ethanolamine phosphate transferase 2/3 subunit F: PIGF; ethanolamine phosphate transferase 2 subunit G: PIGG (105483808).

[Further reactions]
- (GlcN)1 (Ino-P)1 => 6-(alpha-D-glucosaminyl)-1D-myo-inositol. G00144 + H2O <=> 6-(alpha-D-glucosaminyl)-1D-myo-inositol + Phosphatidate (R06623, EC 3.1.4.50). Catalysed by glycosylphosphatidylinositol phospholipase D: GPLD1 (105482539).
- (GlcN)1 (Ino(acyl)-P)1 (Man)4 (EtN)1 (P)1 + Phosphatidylethanolamine => (GlcN)1 (Ino(acyl)-P)1 (Man)4 (EtN)2 (P)2. Phosphatidylethanolamine + G00140 <=> 1,2-Diacyl-sn-glycerol + G00141 (R05923, EC 2.7.-.-). Catalysed by GPI ethanolamine phosphate transferase 2/3 subunit F: PIGF; GPI ethanolamine phosphate transferase 3 subunit O: PIGO.
- (GlcN)1 (Ino(acyl)-P)1 (Man)4 (EtN)2 (P)2 + Phosphatidylethanolamine => (GlcN)1 (Ino(acyl)-P)1 (Man)4 (EtN)3 (P)3. Phosphatidylethanolamine + G00141 <=> 1,2-Diacyl-sn-glycerol + G00151 (R05924, EC 2.7.-.-). Catalysed by GPI ethanolamine phosphate transferase 2/3 subunit F: PIGF; ethanolamine phosphate transferase 2 subunit G: PIGG.
- C22972 => Hexadecanoic acid + C22966. C22972 + H2O <=> C22966 + Hexadecanoic acid (R12687, EC 3.-.-.-). Catalysed by GPI inositol-deacylase: PGAP1.
- C22966 => C22967. C22966 + H2O <=> C22967 + Unsaturated fatty acid (R13395, EC 3.1.1.-). Catalysed by post-GPI attachment to proteins factor 3: PGAP3.
- (GlcN)1 (Man)3 (EtN)2 (P)2 (protein)1 (Ino-P)1 => (GalNAc)1 (GlcN)1 (Man)3 (EtN)2 (P)2 (protein)1 (Ino-P)1. UDP-N-acetyl-D-galactosamine + G13046 <=> UDP + G13350 (R13390). Catalysed by post-GPI attachment to proteins factor 4: PGAP4 (105480989).
- (GalNAc)1 (GlcN)1 (Man)3 (EtN)2 (P)2 (protein)1 (Ino-P)1 => (Gal)1 (GalNAc)1 (GlcN)1 (Man)3 (EtN)2 (P)2 (protein)1 (Ino-P)1. UDP-D-galactose + G13350 <=> UDP + G13351 (R13391, EC 2.4.1.62). Catalysed by ganglioside galactosyltransferase: B3GALT4 (105474447).

[Other genes on the map]
- GPAA1 (105488481): GPI-anchor transamidase subunit GAA1 [K05289]
- PIGK (105482677): GPI-anchor transamidase subunit K [K05290]
- PIGS (105476222): GPI-anchor transamidase subunit S [K05291]
- PIGT (105496440): GPI-anchor transamidase subunit T [K05292]
- PIGU (105496243): GPI-anchor transamidase subunit U [K05293]

The pathway described above: Glycosylphosphatidylinositol (GPI)-anchor biosynthesis - Macaca nemestrina (pig-tailed macaque)
KEGG pathway mni00563
Class: Metabolism > Glycan biosynthesis and metabolism

[Modules complete in this genome]
- GPI-anchor remodeling (M00983)
